Tricarboxylic acid cycle in Aeromicrobium terrae

Class: Carbohydrate metabolism. Proteins placed by automatic annotation (unreviewed entries).

Sub-pathway: (S)-malate from fumarate
Step 1 of 1: fumarate hydratase (EC 4.2.1.2). Genes: fumC (FHP06_08765, A0A5C8NM06)
  (S)-malate = fumarate + H2O [RHEA:12460]

Sub-pathway: isocitrate from oxaloacetate
Step 1 of 2: citrate synthase (unknown stereospecificity) (EC 2.3.3.16); citrate (Si)-synthase (EC 2.3.3.1). Genes: FHP06_12235 (A0A5C8NGP3)
  oxaloacetate + acetyl-CoA + H2O = citrate + CoA + H(+) [RHEA:16845]
Step 2 of 2: aconitate hydratase (EC 4.2.1.3). Genes: FHP06_02930 (A0A5C8NQP0)
  citrate = D-threo-isocitrate [RHEA:10336]

Sub-pathway: succinyl-CoA from 2-oxoglutarate (dehydrogenase route)
Step 1 of 1: dihydrolipoyllysine-residue succinyltransferase (EC 2.3.1.61); oxoglutarate dehydrogenase (succinyl-transferring) (EC 1.2.4.2). Genes: FHP06_07625 (A0A5C8NLD6)
  N(6)-[(R)-dihydrolipoyl]-L-lysyl-[protein] + succinyl-CoA = N(6)-[(R)-S(8)-succinyldihydrolipoyl]-L-lysyl-[protein] + CoA [RHEA:15213]
  N(6)-[(R)-lipoyl]-L-lysyl-[protein] + 2-oxoglutarate + H(+) = N(6)-[(R)-S(8)-succinyldihydrolipoyl]-L-lysyl-[protein] + CO2 [RHEA:12188]

Sub-pathway: succinate from succinyl-CoA (ligase route)
Step 1 of 1: succinate--CoA ligase (ADP-forming) (EC 6.2.1.5); succinate--CoA ligase (GDP-forming) (EC 6.2.1.4). Genes: sucD (FHP06_14575, A0A5C8NCF7), sucC (FHP06_14570, A0A5C8NGK8)
  succinate + ATP + CoA = succinyl-CoA + ADP + phosphate [RHEA:17661]
  GTP + succinate + CoA = succinyl-CoA + GDP + phosphate [RHEA:22120]

Not placed at a step:
Other members. Genes: FHP06_05645 (A0A5C8NP26)
